A KEGG organism pathway
Organism: Acidianus sulfidivorans (Prokaryotes > Archaea > Thermoproteota > Acidianus)
Projected from a reference pathway through KEGG orthologs, so not all of it need apply to this organism.
Only part of this genome's gene assignments is listed here.

## Reactions
  Benzoyl phosphate => Benzoate. Benzoyl phosphate + H2O <=> Benzoate + Orthophosphate (R01421, EC 3.6.1.7). Catalysed by acylphosphatase: DFR86_09550.
  4-Hydroxyphenylglyoxylate => 4-Hydroxybenzaldehyde. 4-Hydroxyphenylglyoxylate <=> 4-Hydroxybenzaldehyde + CO2 (R02672, EC 4.1.1.7). Catalysed by benzoylformate decarboxylase: DFR86_10280.
  alpha-Oxo-benzeneacetic acid => Benzaldehyde. alpha-Oxo-benzeneacetic acid <=> Benzaldehyde + CO2 (R01764, EC 4.1.1.7). Catalysed by benzoylformate decarboxylase: DFR86_10280.
  Phenol => 4-Hydroxybenzoate. 4-Hydroxybenzoate <=> Phenol + CO2 (R01238, EC 4.1.1.61). Catalysed by flavin prenyltransferase: DFR86_05945.
  Crotonoyl-CoA => (S)-3-Hydroxybutanoyl-CoA. (S)-3-Hydroxybutanoyl-CoA <=> Crotonoyl-CoA + H2O (R03026, EC 4.2.1.17). Catalysed by enoyl-CoA hydratase: DFR86_00595.

The pathway described above: Aminobenzoate degradation - Acidianus sulfidivorans
KEGG pathway asul00627
Class: Metabolism > Xenobiotics biodegradation and metabolism
